Organism: Chlamydomonas reinhardtii
Source: MapMan bin assignment (MapMan 3, JGI v5.5)

Synthesis (2):
- CHLRE_06g275100v5 (uncharacterized protein)
- CHLRE_06g284750v5 (uncharacterized protein)

Targeting (1):
CHLRE_06g252200v5

MapMan bin: signalling > G-proteins;protein
Parent bin: signalling
Child terms with annotated genes: signalling > G-proteins;protein > synthesis (2); signalling > G-proteins;protein > targeting (1)
